# A6INP1
Organism: Rattus norvegicus (translated from human by orthology)
Evidence: text mining, prediction, high-throughput screens or automatic expansion of pathway diagrams; not curated as such by hand
Identifier: A6INP1

Text-mined or predicted regulation:
- Transcription factors without a cited paper, each regulates transcription of A6INP1: A0A8I5ZMQ8 [ENCODE-proximal, PAZAR, DoRothEA confidence D]; A6IXY6, A6JXS1 [ReMap, DoRothEA confidence D]; Esr1, Foxa1, Gata2, Gata3, Runx1, Tfap2c [PAZAR, DoRothEA confidence D]